Alanine, aspartate and glutamate metabolism in Candidatus Blochmanniella pennsylvanica str. BPEN
Subsystem of KBase model GCF_000011745.1, a genome-scale metabolic model of Candidatus Blochmanniella pennsylvanica str. BPEN. It holds 9 reactions and 2 genes.
The model file names no subsystems; reactions are grouped by the subsystem or pathway that their identifiers have in BiGG, VMH, KEGG or MetaCyc, so a group may be only a fragment of its pathway.

reaction | equation | compartment | EC | gene rule | PMID
rxn00260_c0: L-Aspartate:2-oxoglutarate aminotransferase | 2-Oxoglutarate + L-Aspartate ⇌ L-Glutamate + Oxaloacetate | cytosol | 2.6.1.1 | BPEN_RS02135 | -
rxn00187_c0: L-Glutamate:ammonia ligase (ADP-forming) | ATP + NH3 + L-Glutamate → ADP + Phosphate + L-Glutamine + H+ | cytosol | 6.3.1.2 | BPEN_RS03175 | -
rxn00555_c0: L-glutamine:D-fructose-6-phosphate isomerase (deaminating) | L-Glutamine + D-fructose-6-phosphate → L-Glutamate + D-Glucosamine phosphate | cytosol | 2.6.1.16 | - | -
rxn00069_c0: L-glutamate:NAD+ oxidoreductase (transaminating) | NADH + 2-Oxoglutarate + L-Glutamine + H+ → NAD + 2 L-Glutamate | cytosol | 1.4.1.14 | - | -
rxn00416_c0: L-aspartate:L-glutamine amido-ligase (AMP-forming) | H2O + ATP + L-Aspartate + L-Glutamine → PPi + AMP + L-Glutamate + 2 H+ + L-Asparagine | cytosol | 6.3.5.4 | - | -
rxn00341_c0: N-Carbamoyl-L-aspartate amidohydrolase | CO2 + NH3 + L-Aspartate → H2O + 2 H+ + N-Carbamoyl-L-aspartate | cytosol | 3.5.1.7 | - | -
rxn00278_c0: L-Alanine:NAD+ oxidoreductase (deaminating) | NADH + NH3 + Pyruvate + H+ → H2O + NAD + L-Alanine | cytosol | 1.4.1.1 | - | -
rxn01434_c0: L-Citrulline:L-aspartate ligase (AMP-forming) | ATP + L-Aspartate + Citrulline → PPi + AMP + 2 H+ + L-Argininosuccinate | cytosol | 6.3.4.5 | - | -
rxn00802_c0: 2-(Nomega-L-arginino)succinate arginine-lyase (fumarate-forming) | L-Argininosuccinate → L-Arginine + Fumarate | cytosol | 4.3.2.1 | - | -